Methane metabolism - Telmatocola sphagniphila
KEGG pathway tsph00680
Organism: Telmatocola sphagniphila (Prokaryotes > Bacteria > Planctomycetota > Telmatocola)
Derived from the reference map by orthology, which does not show that the pathway is active here.
Class: Metabolism > Energy metabolism

[Formaldehyde assimilation, serine pathway (module M00346, partly present)]
Step 1: Glycine => L-Serine. 5,10-Methylenetetrahydrofolate + Glycine + H2O <=> Tetrahydrofolate + L-Serine (R00945, EC 2.1.2.1). Catalysed by glycine hydroxymethyltransferase: KIH39_04120.
Step 2: L-Serine => Hydroxypyruvate. L-Serine + Glyoxylate <=> Hydroxypyruvate + Glycine (R00588, EC 2.6.1.45). Catalysed by alanine-glyoxylate transaminase / serine-glyoxylate transaminase / serine-pyruvate transaminase: KIH39_16300.
Step 3: Hydroxypyruvate => D-Glycerate. Reaction R01388. No gene is listed for this step.
Step 4: D-Glycerate => 2-Phospho-D-glycerate. D-Glycerate + ATP <=> 2-Phospho-D-glycerate + ADP (R08572, EC 2.7.1.165). Catalysed by glycerate 2-kinase: KIH39_02430.
Step 5: 2-Phospho-D-glycerate <=> Phosphoenolpyruvate. 2-Phospho-D-glycerate <=> Phosphoenolpyruvate + H2O (R00658, EC 4.2.1.11). Catalysed by enolase 1/2/3: eno (KIH39_24825).
Step 6: Phosphoenolpyruvate => Oxaloacetate. Reaction R00345. No gene is listed for this step.
Step 7: Oxaloacetate => (S)-Malate. (S)-Malate + NAD+ <=> Oxaloacetate + NADH + H+ (R00342, EC 1.1.1.37). Catalysed by malate dehydrogenase: KIH39_00690.
Step 8: (S)-Malate => L-Malyl-CoA. Reaction R01256. No gene is listed for this step.
Step 9: L-Malyl-CoA => Glyoxylate. Reaction R00473. No gene is listed for this step.
Step 10: Glyoxylate => Glycine. Reaction R00588 (KIH39_16300), as in step 2 of module M00346.

[Methanofuran biosynthesis (module M00935, partly present)]
Step 1: D-Glyceraldehyde 3-phosphate => (5-Formylfuran-3-yl)methyl phosphate. (5-Formylfuran-3-yl)methyl phosphate + Orthophosphate + 2 H2O <=> 2 D-Glyceraldehyde 3-phosphate (R10935, EC 4.2.3.153). Catalysed by (5-formylfuran-3-yl)methyl phosphate synthase: KIH39_02580.
Step 2: (5-Formylfuran-3-yl)methyl phosphate => [5-(Aminomethyl)furan-3-yl]methyl phosphate. Reaction R11038. No gene is listed for this step.
Step 3: [5-(Aminomethyl)furan-3-yl]methyl phosphate => [5-(Aminomethyl)furan-3-yl]methyl diphosphate. [5-(Aminomethyl)furan-3-yl]methyl phosphate + ATP <=> [5-(Aminomethyl)furan-3-yl]methyl diphosphate + ADP (R11039, EC 2.7.4.31). Catalysed by 5-(aminomethyl)-3-furanmethanol phosphate kinase: KIH39_02585.
Step 4: New starting compound: L-Tyrosine => Tyramine. L-Tyrosine <=> Tyramine + CO2 (R00736, EC 4.1.1.25). Catalysed by tyrosine decarboxylase / aspartate 1-decarboxylase: KIH39_04315.
Step 5: Tyramine => gamma-Glutamyltyramine. ATP + Tyramine + L-Glutamate <=> ADP + Orthophosphate + gamma-Glutamyltyramine (R10902, EC 6.3.4.24). Catalysed by tyramine---L-glutamate ligase: KIH39_21365.
Step 6: [5-(Aminomethyl)furan-3-yl]methyl diphosphate + gamma-Glutamyltyramine => (4-{4-[2-(gamma-L-Glutamylamino)ethyl]phenoxymethyl}furan-2-yl)methanamine. [5-(Aminomethyl)furan-3-yl]methyl diphosphate + gamma-Glutamyltyramine <=> (4-{4-[2-(gamma-L-Glutamylamino)ethyl]phenoxymethyl}furan-2-yl)methanamine + Diphosphate (R11040, EC 2.5.1.131). Catalysed by (4-(4-[2-(gamma-L-glutamylamino)ethyl]phenoxymethyl)furan-2-yl)methanamine synthase: KIH39_02590.

[Formaldehyde assimilation, ribulose monophosphate pathway (module M00345, partly present)]
Step 1: D-Ribulose 5-phosphate + Formaldehyde => D-arabino-Hex-3-ulose 6-phosphate. Reaction R05338. No gene is listed for this step.
Step 2: D-arabino-Hex-3-ulose 6-phosphate => D-Fructose 6-phosphate. Reaction R05339. No gene is listed for this step.
Step 3: D-Fructose 6-phosphate => D-Fructose 1,6-bisphosphate. ATP + D-Fructose 6-phosphate <=> ADP + D-Fructose 1,6-bisphosphate (R00756, EC 2.7.1.11). Catalysed by ATP-dependent phosphofructokinase / diphosphate-dependent phosphofructokinase: KIH39_26250.
Step 4: D-Fructose 1,6-bisphosphate <=> D-Glyceraldehyde 3-phosphate. D-Fructose 1,6-bisphosphate <=> Glycerone phosphate + D-Glyceraldehyde 3-phosphate (R01068, EC 4.1.2.13). Catalysed by fructose-bisphosphate aldolase, class I: KIH39_14050, KIH39_09235; fructose-bisphosphate aldolase, class II: fba (KIH39_07020).

[Further reactions]
CO2 => Formylmethanofuran. Formylmethanofuran + 2 Oxidized ferredoxin + H2O <=> Methanofuran + 2 Reduced ferredoxin + CO2 + 2 H+ (R03015, EC 1.2.7.12). Catalysed by formylmethanofuran dehydrogenase subunit A: KIH39_13065; formylmethanofuran dehydrogenase subunit B: KIH39_23515; formylmethanofuran dehydrogenase subunit C: KIH39_20975.
Formylmethanofuran => 5-Formyl-5,6,7,8-tetrahydromethanopterin. Formylmethanofuran + 5,6,7,8-Tetrahydromethanopterin <=> Methanofuran + 5-Formyl-5,6,7,8-tetrahydromethanopterin (R03390, EC 2.3.1.101). Catalysed by formylmethanofuran--tetrahydromethanopterin N-formyltransferase: fhcD (KIH39_17475).
5-Formyl-5,6,7,8-tetrahydromethanopterin <=> 5,10-Methenyltetrahydromethanopterin. 5,10-Methenyltetrahydromethanopterin + H2O <=> 5-Formyl-5,6,7,8-tetrahydromethanopterin + H+ (R03464, EC 3.5.4.27). Catalysed by methenyltetrahydromethanopterin cyclohydrolase: mch (KIH39_22355).
Acetate <=> Acetyl phosphate. ATP + Acetate <=> ADP + Acetyl phosphate (R00315, EC 2.7.2.1). Catalysed by acetate kinase: KIH39_14080, KIH39_19495.
Acetate <=> Acetyl-CoA. ATP + Acetate + CoA <=> AMP + Diphosphate + Acetyl-CoA (R00235, EC 6.2.1.1). Catalysed by acetyl-CoA synthetase: acs (KIH39_01350), KIH39_05300.
(2R)-3-Sulfolactate => 3-Sulfopyruvate. (2R)-3-Sulfolactate + NAD+ <=> 3-Sulfopyruvate + NADH + H+ (R07136, EC 1.1.1.37). Catalysed by malate dehydrogenase: KIH39_00690.
3-Phospho-D-glycerate => 3-Phosphonooxypyruvate. 3-Phospho-D-glycerate + NAD+ <=> 3-Phosphonooxypyruvate + NADH + H+ (R01513, EC 1.1.1.95). Catalysed by D-3-phosphoglycerate dehydrogenase / 2-oxoglutarate reductase: serA (KIH39_16795), KIH39_02990.
L-Serine => 5,10-Methylenetetrahydromethanopterin. L-Serine + 5,6,7,8-Tetrahydromethanopterin <=> 5,10-Methylenetetrahydromethanopterin + Glycine + H2O (R09099, EC 2.1.2.1). Catalysed by glycine hydroxymethyltransferase: KIH39_04120.
5,10-Methylenetetrahydromethanopterin => 5,10-Methenyltetrahydromethanopterin. 5,10-Methylenetetrahydromethanopterin + NADP+ <=> 5,10-Methenyltetrahydromethanopterin + NADPH (R08059, EC 1.5.1.-). Catalysed by methylenetetrahydrofolate/methylenetetrahydromethanopterin dehydrogenase (NADP+): KIH39_14270.
2-Phospho-D-glycerate <=> 3-Phospho-D-glycerate (R01518, EC 5.4.2.12). Catalysed by 2,3-bisphosphoglycerate-independent phosphoglycerate mutase: KIH39_22160, KIH39_02515.
Formate => CO2. Formate + NAD+ <=> H+ + CO2 + NADH (R00519, EC 1.17.1.9). Catalysed by formate dehydrogenase beta subunit: KIH39_22420.
CO2 => Formate. CO2 + Hydrogen <=> Formate (R12754, EC 1.17.98.5). Catalysed by formate dehydrogenase (hydrogenase) / hydrogen-dependent carbon dioxide reductase: KIH39_23365.
Formylmethanofuran => Formate. Formylmethanofuran + H2O <=> Formate + Methanofuran (R08060, EC 1.2.7.12). Catalysed by formylmethanofuran dehydrogenase subunit A: KIH39_13065; formylmethanofuran dehydrogenase subunit B: KIH39_23515; formylmethanofuran dehydrogenase subunit C: KIH39_20975.
5,6,7,8-Tetrahydromethanopterin + Formaldehyde => 5,10-Methylenetetrahydromethanopterin. 5,6,7,8-Tetrahydromethanopterin + Formaldehyde <=> 5,10-Methylenetetrahydromethanopterin + H2O (R08058, EC 4.2.1.147). Catalysed by 5,6,7,8-tetrahydromethanopterin hydro-lyase: fae (KIH39_14265), KIH39_06790.
